One subsystem of EMBL GEMs Desulfoluna spongiiphila AA1, a genome-scale metabolic model of Desulfoluna spongiiphila AA1: 5 reactions and 5 genes.
The model file names no subsystems; reactions are grouped by the subsystem or pathway that their identifiers have in BiGG, VMH, KEGG or MetaCyc, so a group may be only a fragment of its pathway.

- H2O + 2-Methylprop-2-enoyl-CoA -> (S)-3-Hydroxyisobutyryl-CoA in the cytosol. 3-hydroxyacyl-CoA dehydratase (3-hydroxyisobutyryl-CoA) (mitochondria) (EC 4.2.1.17), no gene assigned.
- H2O + Trans-2-Methylbut-2-enoyl-CoA <-> (S)-3-Hydroxy-2-methylbutyryl-CoA in the cytosol. 2 Methylprop 2 enoyl CoA  2 Methylbut 2 enoyl CoA (EC 4.2.1.17), encoded by WP_092211729.1 or WP_092213326.1.
- NAD+ + (S)-3-Hydroxy-2-methylbutyryl-CoA <-> H+ + NADH + 2-Methyl-3-acetoacetyl-CoA in the cytosol. 3 hydroxyacyl CoA dehydrogenase  2 Methylacetoacetyl CoA (EC 1.1.1.35), encoded by WP_092213172.1.
- CoA + 2-Methyl-3-acetoacetyl-CoA -> Acetyl-CoA + Propanoyl-CoA in the cytosol. 2-Methylacetyl-CoA thiolase (EC 2.3.1.9), encoded by WP_092210376.1 or WP_092210692.1.
- (S)-3-Methyl-2-oxopentanoate + CoA + NAD+ -> CO2 + NADH + 2-Methylbutanoyl-CoA in the cytosol. 2-oxoisovalerate dehydrogenase (acylating; 3-methyl-2-oxopentanoate) (EC 1.2.1.25), no gene assigned.

Subsystem: Valine, leucine and isoleucine degradation